Vesicle trafficking > post-Golgi trafficking > clathrin coated vesicle (CCV) machinery > AP-1 trans-Golgi network cargo adaptor complex
Medicago truncatula, MapMan bin assignment (PLAZA 5.0)

Identifier: 22.3.1.2
Parent bin: Vesicle trafficking > post-Golgi trafficking > clathrin coated vesicle (CCV) machinery
Child terms with annotated genes: Vesicle trafficking > post-Golgi trafficking > clathrin coated vesicle (CCV) machinery > AP-1 trans-Golgi network cargo adaptor complex > large subunit gamma (AP1G) (2); Vesicle trafficking > post-Golgi trafficking > clathrin coated vesicle (CCV) machinery > AP-1 trans-Golgi network cargo adaptor complex > large subunit beta (AP1/2B) (1); Vesicle trafficking > post-Golgi trafficking > clathrin coated vesicle (CCV) machinery > AP-1 trans-Golgi network cargo adaptor complex > medium subunit mu (AP1M) (2); Vesicle trafficking > post-Golgi trafficking > clathrin coated vesicle (CCV) machinery > AP-1 trans-Golgi network cargo adaptor complex > small subunit sigma (AP1S) (2)

Vesicle trafficking > post-Golgi trafficking > clathrin coated vesicle (CCV) machinery > AP-1 trans-Golgi network cargo adaptor complex > large subunit gamma (AP1G) (2):
- Medtr5g034780
- Medtr8g063690

Vesicle trafficking > post-Golgi trafficking > clathrin coated vesicle (CCV) machinery > AP-1 trans-Golgi network cargo adaptor complex > large subunit beta (AP1/2B) (1):
- Medtr4g076210

Vesicle trafficking > post-Golgi trafficking > clathrin coated vesicle (CCV) machinery > AP-1 trans-Golgi network cargo adaptor complex > medium subunit mu (AP1M) (2):
- Medtr5g033500
- Medtr8g069565

Vesicle trafficking > post-Golgi trafficking > clathrin coated vesicle (CCV) machinery > AP-1 trans-Golgi network cargo adaptor complex > small subunit sigma (AP1S) (2):
- Medtr5g087820
- Medtr5g098940
